Organism: Microcebus murinus. Proteins placed by automatic annotation (unreviewed entries).

Sub-pathway: betaine aldehyde from choline (cytochrome c reductase route)
Step 1 of 1: choline dehydrogenase (EC 1.1.99.1). Genes: CHDH (A0A8C5V6B6)
  choline + A = betaine aldehyde + AH2 [RHEA:17433]

Pathway: betaine biosynthesis via choline pathway (amine and polyamine biosynthesis) in Microcebus murinus.
